Bile acid biosynthesis in Zalophus californianus

Class: Lipid metabolism. Proteins placed by automatic annotation (unreviewed entries).

Member: cholesterol 7alpha-monooxygenase (EC 1.14.14.23). Genes: LOC113907999 (A0A6J2AW30)
  cholesterol + reduced [NADPH--hemoprotein reductase] + O2 = 7alpha-hydroxycholesterol + oxidized [NADPH--hemoprotein reductase] + H2O + H(+) [RHEA:21812]
